Organism: Oryza sativa Japonica Group
Source: MapMan bin assignment (MapMan store resource 541)

Ribokinase (1):
LOC4326855

MapMan bin: Carbohydrate metabolism > ribose metabolism
Identifier: 3.8
Parent bin: Carbohydrate metabolism
Child terms with annotated genes: Carbohydrate metabolism > ribose metabolism > ribokinase (1)
